Protein translocation > nucleus > nuclear pore complex (NPC) > transmembrane ring > nucleoporin (NDC1)
Oryza sativa Japonica Group, MapMan bin assignment (MapMan store resource 541)

Identifier: 23.5.1.4.2
Parent bin: Protein translocation > nucleus > nuclear pore complex (NPC) > transmembrane ring

Genes assigned to this bin (1):
- LOC4330343 (uncharacterized LOC4330343)
